Organism: Prasinoderma coloniale
Source: MapMan bin assignment (PLAZA 5.0)

Genes assigned to this bin (1):
- PRCOL_00003659

MapMan bin: Cytoskeleton organisation > actin and tubulin folding > CCT chaperonin folding complex > subunit epsilon (CCT5)
Identifier: 20.3.1.5
Parent bin: Cytoskeleton organisation > actin and tubulin folding > CCT chaperonin folding complex
